A KEGG organism pathway
Organism: Sphingomonas psychrotolerans (Prokaryotes > Bacteria > Alphaproteobacteria > Sphingomonas)
The steps and any description are KEGG's general ones. This genome's genes are matched to them by orthology.

## Reaction sequence 1 (genes listed for only part of it)
(1) D-Glyceraldehyde 3-phosphate + Pyruvate <=> 1-Deoxy-D-xylulose 5-phosphate. Pyruvate + D-Glyceraldehyde 3-phosphate <=> 1-Deoxy-D-xylulose 5-phosphate + CO2 (R05636, EC 2.2.1.7). Catalysed by 1-deoxy-D-xylulose-5-phosphate synthase: CVN68_09985.
(2) 1-Deoxy-D-xylulose 5-phosphate => 2-C-Methyl-D-erythritol 4-phosphate. 2-C-Methyl-D-erythritol 4-phosphate + NADP+ <=> 1-Deoxy-D-xylulose 5-phosphate + NADPH + H+ (R05688, EC 1.1.1.267). Catalysed by 1-deoxy-D-xylulose-5-phosphate reductoisomerase: CVN68_05325.
(3) 2-C-Methyl-D-erythritol 4-phosphate => 4-(Cytidine 5'-diphospho)-2-C-methyl-D-erythritol. 2-C-Methyl-D-erythritol 4-phosphate + CTP <=> 4-(Cytidine 5'-diphospho)-2-C-methyl-D-erythritol + Diphosphate (R05633, EC 2.7.7.60). Catalysed by 2-C-methyl-D-erythritol 4-phosphate cytidylyltransferase / 2-C-methyl-D-erythritol 2,4-cyclodiphosphate synthase: ispDF (CVN68_04935).
(4) 4-(Cytidine 5'-diphospho)-2-C-methyl-D-erythritol => 2-Phospho-4-(cytidine 5'-diphospho)-2-C-methyl-D-erythritol. 4-(Cytidine 5'-diphospho)-2-C-methyl-D-erythritol + ATP <=> 2-Phospho-4-(cytidine 5'-diphospho)-2-C-methyl-D-erythritol + ADP (R05634, EC 2.7.1.148). Catalysed by 4-diphosphocytidyl-2-C-methyl-D-erythritol kinase: CVN68_05430.
(5) 2-Phospho-4-(cytidine 5'-diphospho)-2-C-methyl-D-erythritol => 2-C-Methyl-D-erythritol 2,4-cyclodiphosphate. 2-Phospho-4-(cytidine 5'-diphospho)-2-C-methyl-D-erythritol <=> 2-C-Methyl-D-erythritol 2,4-cyclodiphosphate + CMP (R05637, EC 4.6.1.12). Catalysed by 2-C-methyl-D-erythritol 4-phosphate cytidylyltransferase / 2-C-methyl-D-erythritol 2,4-cyclodiphosphate synthase: ispDF.
(6) 2-C-Methyl-D-erythritol 2,4-cyclodiphosphate => 1-Hydroxy-2-methyl-2-butenyl 4-diphosphate. 2-C-Methyl-D-erythritol 2,4-cyclodiphosphate + 2 Reduced ferredoxin <=> 1-Hydroxy-2-methyl-2-butenyl 4-diphosphate + H2O + 2 Oxidized ferredoxin (R08689, EC 1.17.7.1). Catalysed by (E)-4-hydroxy-3-methylbut-2-enyl-diphosphate synthase: CVN68_18900. Alternatively: 1-Hydroxy-2-methyl-2-butenyl 4-diphosphate + H2O + Oxidized flavodoxin <=> 2-C-Methyl-D-erythritol 2,4-cyclodiphosphate + Reduced flavodoxin (R10859, EC 1.17.7.3). Catalysed by (E)-4-hydroxy-3-methylbut-2-enyl-diphosphate synthase: CVN68_18900.
(7) 1-Hydroxy-2-methyl-2-butenyl 4-diphosphate => Isopentenyl diphosphate. 1-Hydroxy-2-methyl-2-butenyl 4-diphosphate + 2 Reduced ferredoxin + 2 H+ <=> Isopentenyl diphosphate + 2 Oxidized ferredoxin + H2O (R05884, EC 1.17.7.4). Catalysed by 4-hydroxy-3-methylbut-2-en-1-yl diphosphate reductase: CVN68_09585.
(8) Isopentenyl diphosphate <=> Dimethylallyl diphosphate. Reaction R01123. No gene is listed for this step.

## Reaction sequence 2 (genes listed for only part of it)
(1) Dimethylallyl diphosphate + Isopentenyl diphosphate => Geranyl diphosphate. Dimethylallyl diphosphate + Isopentenyl diphosphate <=> Diphosphate + Geranyl diphosphate (R01658, EC 2.5.1.1). Catalysed by farnesyl diphosphate synthase: CVN68_16255.
(2) Geranyl diphosphate + Isopentenyl diphosphate => trans,trans-Farnesyl diphosphate. Geranyl diphosphate + Isopentenyl diphosphate <=> Diphosphate + trans,trans-Farnesyl diphosphate (R02003, EC 2.5.1.10). Catalysed by farnesyl diphosphate synthase: CVN68_16255.
(3) trans,trans-Farnesyl diphosphate + Isopentenyl diphosphate => Geranylgeranyl diphosphate. Reaction R02061. No gene is listed for this step.

## Further reactions
* Acetyl-CoA <=> Acetoacetyl-CoA. 2 Acetyl-CoA <=> CoA + Acetoacetyl-CoA (R00238, EC 2.3.1.16, 2.3.1.9). Catalysed by acetyl-CoA C-acetyltransferase: CVN68_02625, CVN68_06715, CVN68_11055, CVN68_09470, CVN68_15285.
* 1-Hydroxy-2-methyl-2-butenyl 4-diphosphate => Dimethylallyl diphosphate. Dimethylallyl diphosphate + 2 Oxidized ferredoxin + H2O <=> 1-Hydroxy-2-methyl-2-butenyl 4-diphosphate + 2 Reduced ferredoxin + 2 H+ (R08210, EC 1.17.7.4). Catalysed by 4-hydroxy-3-methylbut-2-en-1-yl diphosphate reductase: CVN68_09585.
* trans,trans-Farnesyl diphosphate => di-trans,poly-cis-Undecaprenyl diphosphate. trans,trans-Farnesyl diphosphate + 8 Isopentenyl diphosphate <=> di-trans,poly-cis-Undecaprenyl diphosphate + 8 Diphosphate (R06447, EC 2.5.1.31). Catalysed by undecaprenyl diphosphate synthase: uppS (CVN68_05335).
* trans,trans-Farnesyl diphosphate => all-trans-Octaprenyl diphosphate. trans,trans-Farnesyl diphosphate + 5 Isopentenyl diphosphate <=> all-trans-Octaprenyl diphosphate + 5 Diphosphate (R09248, EC 2.5.1.90). Catalysed by octaprenyl-diphosphate synthase: CVN68_16685.

## Compounds on the reference map, across all species
Pyruvate; Acetyl-CoA; D-Glyceraldehyde 3-phosphate; Isopentenyl diphosphate; Dimethylallyl diphosphate; Acetoacetyl-CoA; Geranyl diphosphate; Geranylgeranyl diphosphate; (S)-3-Hydroxy-3-methylglutaryl-CoA; (R)-Mevalonate; trans,trans-Farnesyl diphosphate; (R)-5-Phosphomevalonate; (2E,6E)-Farnesol; (R)-5-Diphosphomevalonate; all-trans-Hexaprenyl diphosphate; cis-1,4-Polyisoprene; 2-trans,6-trans-Farnesal; all-trans-Nonaprenyl diphosphate; all-trans-Octaprenyl diphosphate; all-trans-Heptaprenyl diphosphate; all-trans-Pentaprenyl diphosphate; Protein C-terminal S-farnesyl-L-cysteine; di-trans,poly-cis-Undecaprenyl diphosphate; Protein C-terminal S-farnesyl-L-cysteine methyl ester; Phytyl diphosphate; ditrans,polycis-Polyprenyl diphosphate; Polyprenol; 2-C-Methyl-D-erythritol 4-phosphate; 4-(Cytidine 5'-diphospho)-2-C-methyl-D-erythritol; 2-Phospho-4-(cytidine 5'-diphospho)-2-C-methyl-D-erythritol; 1-Deoxy-D-xylulose 5-phosphate; 2-C-Methyl-D-erythritol 2,4-cyclodiphosphate; 1-Hydroxy-2-methyl-2-butenyl 4-diphosphate; Isoprene; 2-cis,6-trans-Farnesyl diphosphate; all-trans-Decaprenyl diphosphate; trans,octacis-Decaprenyl diphosphate; Farnesylcysteine; 2-cis,6-cis-Farnesyl diphosphate; tritrans,heptacis-Undecaprenyl diphosphate; trans,polycis-Polyprenyl diphosphate; S-Farnesyl protein; trans,trans-Farnesyl phosphate; Isopentenyl phosphate; (R)-Mevalonate 3-phosphate; (R)-Mevalonate 3,5-bisphosphate; trans-Anhydromevalonate 5-phosphate

This pathway is Terpenoid backbone biosynthesis - Sphingomonas psychrotolerans.
KEGG pathway sphc00900
Class: Metabolism > Metabolism of terpenoids and polyketides

Terpenoids, also known as isoprenoids, are a large class of natural products consisting of isoprene (C5) units. There are two biosynthetic pathways, the mevalonate pathway and the non-mevalonate pathway or the MEP/DOXP pathway, for the terpenoid building blocks: isopentenyl diphosphate (IPP) and dimethylallyl diphosphate (DMAPP). The action of prenyltransferases then generates higher-order building blocks: geranyl diphosphate (GPP), farsenyl diphosphate (FPP), and geranylgeranyl diphosphate (GGPP), which are the precursors of monoterpenoids (C10), sesquiterpenoids (C15), and diterpenoids (C20), respectively. Condensation of these building blocks gives rise to the precursors of sterols (C30) and carotenoids (C40). The MEP/DOXP pathway is absent in higher animals and fungi, but in green plants the MEP/DOXP and mevalonate pathways co-exist in separate cellular compartments. The MEP/DOXP pathway, operating in the plastids, is responsible for the formation of essential oil monoterpenes and linalyl acetate, some sesquiterpenes, diterpenes, and carotenoids and phytol. The mevalonate pathway, operating in the cytosol, gives rise to triterpenes, sterols, and most sesquiterpenes.

## Related pathways
* Glycolysis / Gluconeogenesis; Steroid biosynthesis; Ubiquinone and other terpenoid-quinone biosynthesis; Cysteine and methionine metabolism; Carotenoid biosynthesis
